# Cell cycle organisation > mitosis and meiosis > meiotic recombination > meiotic double strand break initiation > accessory protein (DFO)

Organism: Musa acuminata
Source: MapMan bin assignment (PLAZA 5.0)

Genes assigned to this bin (1):
- Ma01_g22470

Identifier: 13.3.5.2.5
Parent bin: Cell cycle organisation > mitosis and meiosis > meiotic recombination > meiotic double strand break initiation
